L-valine biosynthesis in Methanobrevibacter woesei

Class: Amino-acid biosynthesis. Proteins placed by automatic annotation (unreviewed entries).

Sub-pathway: L-valine from pyruvate
Step 1 of 4: acetolactate synthase (EC 2.2.1.6). Genes: ilvB_3 (MBBWO_15990, A0A2U1S5L2), ilvH (MBBWO_16000, A0A2U1S5S5)
  2 pyruvate + H(+) = (2S)-2-acetolactate + CO2 [RHEA:25249]
Step 2 of 4: ketol-acid reductoisomerase (NADP(+)) (EC 1.1.1.86); ketol-acid reductoisomerase [NAD(P)(+)] (EC 1.1.1.383); ketol-acid reductoisomerase (NAD(+)) (EC 1.1.1.382). Genes: ilvC (MBBWO_16020, A0A2U1S5I1)
  (2R)-2,3-dihydroxy-3-methylbutanoate + NADP(+) = (2S)-2-acetolactate + NADPH + H(+) [RHEA:22068]
  (2R,3R)-2,3-dihydroxy-3-methylpentanoate + NADP(+) = (S)-2-ethyl-2-hydroxy-3-oxobutanoate + NADPH + H(+) [RHEA:13493]
  (2R)-2,3-dihydroxy-3-methylbutanoate + NAD(+) = (2S)-2-acetolactate + NADH + H(+) [RHEA:30627]
Step 3 of 4: dihydroxy-acid dehydratase (EC 4.2.1.9). Genes: ilvD (MBBWO_15790, A0A2U1S5J5)
  (2R,3R)-2,3-dihydroxy-3-methylpentanoate = (S)-3-methyl-2-oxopentanoate + H2O [RHEA:27694]
  (2R)-2,3-dihydroxy-3-methylbutanoate = 3-methyl-2-oxobutanoate + H2O [RHEA:24809]
Step 4 of 4: branched-chain-amino-acid transaminase (EC 2.6.1.42). Genes: ilvE (MBBWO_04890, A0A2U1S6H1)
  L-valine + 2-oxoglutarate = 3-methyl-2-oxobutanoate + L-glutamate [RHEA:24813]
  L-leucine + 2-oxoglutarate = 4-methyl-2-oxopentanoate + L-glutamate [RHEA:18321]
  L-isoleucine + 2-oxoglutarate = (S)-3-methyl-2-oxopentanoate + L-glutamate [RHEA:24801]
